Na+-translocating NADH dehydrogenase in Halioglobus maricola IMCC14385

Genome GCF_009388985.1 (Gammaproteobacteria); 7 of 7 orthologous groups present.

- NqrA, Na+-transporting NADH:ubiquinone oxidoreductase, subunit NqrA (COG1726; EC 7.2.1.1): EY643_RS10990 (WP_152662247.1, 447 aa)
  a ubiquinone + n Na(+)(in) + NADH + H(+) = a ubiquinol + n Na(+)(out) + NAD(+)
- NqrB, Na+-transporting NADH:ubiquinone oxidoreductase, subunit NqrB (COG1805; EC 7.2.1.1): EY643_RS10985 (WP_152662246.1, 397 aa)
  a ubiquinone + n Na(+)(in) + NADH + H(+) = a ubiquinol + n Na(+)(out) + NAD(+)
- NqrC, Na+-transporting NADH:ubiquinone oxidoreductase, subunit NqrC (COG2869; EC 7.2.1.1): EY643_RS10980 (WP_152662245.1, 256 aa)
  a ubiquinone + n Na(+)(in) + NADH + H(+) = a ubiquinol + n Na(+)(out) + NAD(+)
- NqrD, Na+-transporting NADH:ubiquinone oxidoreductase, subunit NqrD (COG1347; EC 7.2.1.1): EY643_RS10975 (WP_152662244.1, 220 aa)
  a ubiquinone + n Na(+)(in) + NADH + H(+) = a ubiquinol + n Na(+)(out) + NAD(+)
- NqrE, Na+-transporting NADH:ubiquinone oxidoreductase, subunit NqrE (COG2209; EC 7.2.1.1): EY643_RS10970 (WP_152662243.1, 202 aa)
  a ubiquinone + n Na(+)(in) + NADH + H(+) = a ubiquinol + n Na(+)(out) + NAD(+)
- NqrF, Na+-transporting NADH:ubiquinone oxidoreductase, subunit NqrF (COG2871; EC 7.2.1.1): EY643_RS10965 (WP_152662242.1, 407 aa)
  a ubiquinone + n Na(+)(in) + NADH + H(+) = a ubiquinol + n Na(+)(out) + NAD(+)
- NqrM, Na+-NQR maturation protein NqrM (COG2991): EY643_RS10955 (WP_152662240.1, 78 aa)
